# Protein homeostasis > ubiquitin-proteasome system > 26S proteasome > 19S regulatory particle > ATPase components > regulatory component RPT5

Organism: Solanum lycopersicum
Source: MapMan bin assignment (PLAZA 5.0)

Genes assigned to this bin (2):
- Solyc08g021990.3
- Solyc01g099760.3

Identifier: 19.2.5.2.1.5
Parent bin: Protein homeostasis > ubiquitin-proteasome system > 26S proteasome > 19S regulatory particle > ATPase components
